# Dioxin degradation - Vreelandella sp. SM1641
KEGG pathway vrs00621
Organism: Vreelandella sp. SM1641 (Prokaryotes > Bacteria > other Gammaproteobacteria > Vreelandella)
Derived from the reference map by orthology, which does not show that the pathway is active here.
Class: Metabolism > Xenobiotics biodegradation and metabolism

[Reactions]
Salicylate => Catechol. Salicylate + Oxygen + NADH + H+ <=> Catechol + CO2 + NAD+ + H2O (R00818, EC 1.14.13.1). Catalysed by salicylate hydroxylase: salA (V8F66_20810).
2-Hydroxymuconate <=> gamma-Oxalocrotonate (R03966, EC 5.3.2.6). Catalysed by 4-oxalocrotonate tautomerase: V8F66_20910.
